N-acetylneuraminate degradation in Liquorilactobacillus ghanensis DSM 18630

Class: Amino-sugar metabolism. Proteins placed by automatic annotation (unreviewed entries).

Sub-pathway: D-fructose 6-phosphate from N-acetylneuraminate
Step 5 of 5: glucosamine-6-phosphate deaminase (EC 3.5.99.6). Genes: nagB (FC89_GL001814, A0A0R1VQT2)
  alpha-D-glucosamine 6-phosphate + H2O = beta-D-fructose 6-phosphate + NH4(+) [RHEA:12172]
